Steroid biosynthesis in Azospirillum sp. (strain B510)
Subsystem of Path2Models BMID000000141820, a genome-scale metabolic model of Azospirillum sp. (strain B510). It holds 3 reactions and 1 gene.
The model assigns no subsystems; reactions are grouped by the KEGG pathway of their KEGG reaction, so a group may be only a fragment of its pathway. Arrows are two-way because the pipeline did not curate directions.

reaction | equation | compartment | EC | gene rule | PMID
MNXR59177_i: farnesyl-diphosphate:farnesyl-diphosphate farnesyltransferase | 2 Farnesyl diphosphate ⇌ diphosphate(3-) + presqualene diphosphate | intracellular | 2.5.1.-, 2.5.1.103, 2.5.1.21, 2.5.1.96 | MetaCyc_GBYD_1484_MONOMER | -
MNXR8602_i: presqualene-diphosphate diphosphate-lyase (reducing, squalene-forming) | H(+) + presqualene diphosphate + NADPH ⇌ diphosphate(3-) + squalene + NADP(+) | intracellular | 1.3.1.-, 1.3.1.96, 2.5.1.21 | MetaCyc_GBYD_1484_MONOMER | -
MNXR4898_i: squalene,NADPH:oxygen oxidoreductase (2,3-epoxidizing) | H(+) + squalene + dioxygen + NADPH ⇌ (S)-2,3-epoxysqualene + H2O + NADP(+) | intracellular | 1.14.13.132, 1.14.99.7 | - | -